Fatty acid activation in Thermus islandicus DSM 21543
Subsystem of EMBL GEMs Thermus islandicus DSM 21543, a genome-scale metabolic model of Thermus islandicus DSM 21543. It holds 3 reactions and 3 genes.
The model file names no subsystems; reactions are grouped by the subsystem or pathway that their identifiers have in BiGG, VMH, KEGG or MetaCyc, so a group may be only a fragment of its pathway.

- ATP + CoA + Hexadecanoate (n-C16:0) => AMP + Palmitoyl-CoA (n-C16:0CoA) + Diphosphate in the cytosol. Fatty acid  CoA ligase  hexadecanoate (EC 6.2.1.3), encoded by WP_022797566.1 or WP_022798530.1 or WP_033399314.1.
- ATP + CoA + Hexadecenoate (n-C16:1) => AMP + Hexadecenoyl-CoA (n-C16:1CoA) + Diphosphate in the cytosol. Fatty acid  CoA ligase  hexadecenoate, encoded by WP_022798530.1.
- ATP + CoA + Octadecenoate (n-C18:1) => AMP + Octadecenoyl-CoA (n-C18:1CoA) + Diphosphate in the cytosol. Fatty acid  CoA ligase  octadecenoate, encoded by WP_022798530.1.